Pathway: Vitamin digestion and absorption - Microcebus murinus (gray mouse lemur)
KEGG pathway mmur04977
Organism: Microcebus murinus (gray mouse lemur) (Eukaryotes > Animals > Mammals > Primates)
Genes are placed on KEGG's reference pathway by orthology. The organism may not use every step.
Class: Organismal Systems > Digestive system

Vitamins are a diverse and chemically unrelated group of organic substances that share a common feature of being essential for normal health and well-being. They catalyze numerous biochemical reactions. Because humans and other mammals cannot synthesize these compounds (except for some synthesis of niacin), they must obtain them from exogenous sources via intestinal absorption. Vitamins are classified based on their solubility in water or fat. Most of the water-soluble vitamins are transported across the small intestinal membrane by carrier-mediated mechanisms, but vitamin B12, cobalamin, is transported by a receptor-mediated mechanism. Intestinal absorption of fat-soluble vitamins requires all of the processes needed for fat absorption. After digestion, these vitamins and the products of pancreatic hydrolysis of triglycerides (TG) are emulsified by bile salts to form mixed micelles which are taken up by intestinal enterocytes and incorporated into chylomicrons (CM). CM are then secreted into the lymphatic system, and finally moves into the plasma.

[Interactions and regulation (reference wiring, genes placed by orthology)]
* CUBN binds AMN.
* Cyanocobalamin/Methylcobalamin/Cobamide coenzyme binds the complex of CBLIF + CUBN.
* CBLIF binds Cyanocobalamin/Methylcobalamin/Cobamide coenzyme.
* CBLIF dissociates from Cyanocobalamin/Methylcobalamin/Cobamide coenzyme.
* Cyanocobalamin/Methylcobalamin/Cobamide coenzyme binds MMACHC.
* TCN2 binds Cyanocobalamin/Methylcobalamin/Cobamide coenzyme.
* Retinol binds RBP2.

[Genes]
* AWAT2 (105855332): acyl-CoA wax alcohol acyltransferase 2 isoform X1 [K11156; EC 2.3.1.75, 2.3.1.76]
* SLC46A1 (105857995): proton-coupled folate transporter isoform X1 [K14613]
* ABCD4 (105858662): ATP-binding cassette sub-family D member 4 isoform X1 [K05678; EC 7.6.2.8]
* 105860197: solute carrier family 23 (nucleobase transporter), member 1 [K14611]
* AMN (105861150): protein amnionless isoform X1 [K18259]
* SLC23A1 (105862605): solute carrier family 23 member 1 isoform X1 [K14611]
* RBP2 (105862656): retinol-binding protein 2 [K14622]
* SLC19A3 (105862876): thiamine transporter 2 isoform X1 [K14610]
* 105862878: solute carrier family 19 (thiamine transporter), member 2/3 [K14610]
* 105865102: glutamate carboxypeptidase II (folate hydrolase 1) [K14592; EC 3.4.17.21]
* FOLH1 (105865103): glutamate carboxypeptidase II (folate hydrolase 1) [K14592; EC 3.4.17.21]
* CUBN (105865307): cubilin [K14616]
* SLC52A3 (105866118): solute carrier family 52, riboflavin transporter, member 3 [K14620]
* CBLIF (105868736): gastric intrinsic factor [K14615]
* APOB (105869434): apolipoprotein B-100 [K14462]
* TCN2 (105870935): transcobalamin-2 [K14619]
* BTD (105872706): biotinidase isoform X1 [K01435; EC 3.5.1.12]
* APOA1 (105876085): apolipoprotein A-I [K08757]
* APOA4 (105876086): apolipoprotein A-IV [K08760]
* 105876807: solute carrier family 5 (sodium-dependent multivitamin transporter), member 6 [K14386]
* PNLIP (105876942): pancreatic triacylglycerol lipase [K14073; EC 3.1.1.3]
* MMACHC (105877469): methylmalonic aciduria and homocystinuria type C protein [K14618; EC 1.16.1.6, 2.5.1.151]
* LMBRD1 (105879532): probable lysosomal cobalamin transporter [K14617]
* SLC19A1 (105879644): folate transporter 1 [K14609]
* SCARB1 (105880850): scavenger receptor class B member 1 isoform X1 [K13885]
* LRAT (105881778): lecithin retinol acyltransferase [K00678; EC 2.3.1.135]
* SLC19A2 (105881922): thiamine transporter 1 isoform X1 [K14610]
* SLC5A6 (105884397): sodium-dependent multivitamin transporter isoform X1 [K14386]
* PLB1 (105884436): phospholipase B1, membrane-associated isoform X1 [K14621; EC 3.1.1.4, 3.1.1.5]
* ABCC1 (105885339): multidrug resistance-associated protein 1 isoform X1 [K05665; EC 7.6.2.3]

[Compounds on the reference map, across all species]
NAD+; CoA; FAD; Pyridoxal phosphate; FMN; Thiamin diphosphate; Ascorbate; H+; Biotin; Nicotinamide; Fatty acid; Cholesterol; Cobamide coenzyme; Pyridoxal; Riboflavin; Retinal; Thiamine; Triacylglycerol; Retinol; Folate; Pyridoxamine; Pyridoxamine phosphate; 1-Acyl-sn-glycerol 3-phosphate; Menaquinone; Pantothenate; Sodium cation; Bile salt; 1-Acylglycerol; Phylloquinone; Retinyl ester; beta-Carotene; 2-Acylglycerol; alpha-Tocopherol; Cholesterol ester; Cyanocobalamin; Menadione; Vitamin D3; Biocytin; Methylcobalamin; Hydroxocobalamin; dl-alpha-Tocopherol nicotinate; alpha-Tocopherol acetate

[Related pathways]
* Lysosome; Endocytosis; Fat digestion and absorption; Bile secretion; Cobalamin transport and metabolism
